One subsystem of Path2Models BMID000000140573, a genome-scale metabolic model of Coccidioides posadasii (strain C735): 12 reactions and 11 genes.
The model assigns no subsystems; reactions are grouped by the KEGG pathway of their KEGG reaction, so a group may be only a fragment of its pathway. Arrows are two-way because the pipeline did not curate directions.

1. R04360, EC 1.1.1.101
   H(+) + NADPH + O-alkylglycerone phosphate <-> NADP(+) + 1-alkyl-sn-glycerol 3-phosphate  (intracellular)
   Genes: CPC735_062040
   KEGG R04360

2. 1-Alkyl-2-acetyl-sn-glycero-3-phosphocholine acetohydrolase, EC 3.1.1.47
   H(+) + 1-alkyl-sn-glycero-3-phosphocholine + acetate <-> 1-alkyl-2-acetyl-sn-glycero-3-phosphocholine + H2O  (intracellular)
   Genes: CPC735_047930 or CPC735_037010
   KEGG R04452

3. Acetyl-CoA:1-alkyl-sn-glycero-3-phosphocholine 2-O-acetyltransferase, EC 2.3.1.67
   1-alkyl-sn-glycero-3-phosphocholine + acetyl-CoA(4-) <-> CoA + 1-alkyl-2-acetyl-sn-glycero-3-phosphocholine  (intracellular)
   Genes: CPC735_037010 or CPC735_047930
   KEGG R03437

4. Plasmanylcholine 2-acylhydrolase, EC 3.1.1.4
   1-alkyl-sn-glycero-3-phosphocholine + fatty acid anion <-> 2-acyl-1-alkyl-sn-glycero-3-phosphocholine + H2O  (intracellular)
   Genes: CPC735_063630 or CPC735_065740
   KEGG R07387

5. Acyl-CoA:1-alkyl-sn-glycero-3-phosphocholine O-acyltransferase, EC 2.3.1.23, 2.3.1.63
   1-alkyl-sn-glycero-3-phosphocholine + acyl-CoA <-> CoA + 2-acyl-1-alkyl-sn-glycero-3-phosphocholine  (intracellular)
   Genes: CPC735_063630 or CPC735_065740
   KEGG R03438

6. 1-Alkyl-2-acyl-sn-glycero-3-phosphate phosphohydrolase, EC 3.1.3.4
   H2O + 2-Acyl-1-alkyl-sn-glycero-3-phosphate <-> 2 H(+) + phosphate + 1-alkyl-2-acyl-sn-glycerol  (intracellular)
   Genes: CPC735_009330
   KEGG R04162

7. CDPethanolamine:1-alkyl-2-acylglycerol ethanolaminephosphotransferase, EC 2.7.8.1
   CDP-ethanolamine(1-) + 1-alkyl-2-acyl-sn-glycerol <-> CMP + 1-alkyl-2-acyl-sn-glycero-3-phosphoethanolamine  (intracellular)
   Genes: CPC735_057490 or CPC735_074260
   KEGG R06364

8. Plasmenylethanolamine 2-acylhydrolase, EC 3.1.1.4
   1-(alk-1-enyl)-sn-glycero-3-phosphoethanolamine + fatty acid anion <-> 1-(alk-1-enyl)-2-acyl-sn-glycero-3-phosphoethanolamine + H2O  (intracellular)
   Genes: CPC735_063630 or CPC735_065740
   KEGG R07379

9. R07384, EC 2.7.8.1
   H(+) + 1-(alk-1-enyl)-2-acyl-sn-glycero-3-phosphoethanolamine + CMP <-> 1-O-(alk-1-enyl)-2-O-acylglycerol + CDP-ethanolamine(1-)  (intracellular)
   Genes: CPC735_057490 or CPC735_074260 or CPC735_057150
   KEGG R07384

10. Plasmenylethanolamine ethanolamine phosphohydrolase, EC 3.1.4.3
   H(+) + phosphoethanolamine + 1-O-(alk-1-enyl)-2-O-acylglycerol <-> 1-(alk-1-enyl)-2-acyl-sn-glycero-3-phosphoethanolamine + H2O  (intracellular)
   Genes: CPC735_057150 or CPC735_057490 or CPC735_074260
   KEGG R07381

11. R07385, EC 3.1.4.4
   H(+) + 1-(alk-1-enyl)-2-acyl-sn-glycero-3-phosphoethanolamine + H2O <-> ethanolamine + 2-Acyl-1-(1-alkenyl)-sn-glycero-3-phosphate  (intracellular)
   Genes: CPC735_018470 or CPC735_045050
   KEGG R07385

12. Acyl-CoA:1-alkenylglycerophosphoethanolamine O-acyltransferase, EC 2.3.1.121
   CoA + 1-(alk-1-enyl)-2-acyl-sn-glycero-3-phosphoethanolamine <-> acyl-CoA + 1-(alk-1-enyl)-sn-glycero-3-phosphoethanolamine  (intracellular)
   Genes: CPC735_063630 or CPC735_065740
   KEGG R04413

Subsystem: Ether lipid metabolism